Organism: Chara braunii
Source: MapMan bin assignment (PLAZA 5.0)

Genes assigned to this bin (1):
- CBR_g22060

MapMan bin: Protein modification > phosphorylation > CAMK protein kinase superfamily > SNF1-related SnRK1 kinase complex > regulatory subunit betagamma
Identifier: 18.4.5.1.4
Parent bin: Protein modification > phosphorylation > CAMK protein kinase superfamily > SNF1-related SnRK1 kinase complex
